L-histidine biosynthesis in Cysteiniphilum litorale

Class: Amino-acid biosynthesis. Proteins placed by automatic annotation (unreviewed entries).

Sub-pathway: L-histidine from 5-phospho-alpha-D-ribose 1-diphosphate
Step 1 of 9: ATP phosphoribosyltransferase (EC 2.4.2.17). Genes: hisG (GCM10010995_10090, A0A8J2Z3F5)
  1-(5-phospho-beta-D-ribosyl)-ATP + diphosphate = 5-phospho-alpha-D-ribose 1-diphosphate + ATP [RHEA:18473]
Step 3 of 9: phosphoribosyl-AMP cyclohydrolase (EC 3.5.4.19); phosphoribosyl-ATP diphosphatase (EC 3.6.1.31). Genes: hisI (GCM10010995_10160, A0A8J3E8Y0)
  1-(5-phospho-beta-D-ribosyl)-5'-AMP + H2O = 1-(5-phospho-beta-D-ribosyl)-5-[(5-phospho-beta-D-ribosylamino)methylideneamino]imidazole-4-carboxamide [RHEA:20049]
  1-(5-phospho-beta-D-ribosyl)-ATP + H2O = 1-(5-phospho-beta-D-ribosyl)-5'-AMP + diphosphate + H(+) [RHEA:22828]
Step 4 of 9: 1-(5-phosphoribosyl)-5-[(5-phosphoribosylamino)methylideneamino]imidazole-4-carboxamide isomerase (EC 5.3.1.16). Genes: hisA (GCM10010995_10140, A0A8J3E8N9)
  1-(5-phospho-beta-D-ribosyl)-5-[(5-phospho-beta-D-ribosylamino)methylideneamino]imidazole-4-carboxamide = 5-[(5-phospho-1-deoxy-D-ribulos-1-ylimino)methylamino]-1-(5-phospho-beta-D-ribosyl)imidazole-4-carboxamide [RHEA:15469]
Step 5 of 9: imidazole glycerol-phosphate synthase (EC 4.3.2.10). Genes: hisF2 (GCM10010995_09740, A0A8J2Z3W6), GCM10010995_10150 (A0A8J3E824)
  5-[(5-phospho-1-deoxy-D-ribulos-1-ylimino)methylamino]-1-(5-phospho-beta-D-ribosyl)imidazole-4-carboxamide + L-glutamine = D-erythro-1-(imidazol-4-yl)glycerol 3-phosphate + 5-amino-1-(5-phospho-beta-D-ribosyl)imidazole-4-carboxamide + L-glutamate + H(+) [RHEA:24793]
Step 5 of 9: imidazole glycerol-phosphate synthase (EC 4.3.2.10); glutaminase (EC 3.5.1.2). Genes: hisH2 (GCM10010995_09730, A0A8J2Z3I9), hisH (GCM10010995_10130, A0A8J2Z3R9)
  5-[(5-phospho-1-deoxy-D-ribulos-1-ylimino)methylamino]-1-(5-phospho-beta-D-ribosyl)imidazole-4-carboxamide + L-glutamine = D-erythro-1-(imidazol-4-yl)glycerol 3-phosphate + 5-amino-1-(5-phospho-beta-D-ribosyl)imidazole-4-carboxamide + L-glutamate + H(+) [RHEA:24793]
  L-glutamine + H2O = L-glutamate + NH4(+) [RHEA:15889]
Step 6 of 9: imidazoleglycerol-phosphate dehydratase (EC 4.2.1.19); histidinol-phosphatase (EC 3.1.3.15). Genes: hisB (GCM10010995_10120, A0A8J2Z3T4)
  D-erythro-1-(imidazol-4-yl)glycerol 3-phosphate = 3-(imidazol-4-yl)-2-oxopropyl phosphate + H2O [RHEA:11040]
  L-histidinol phosphate + H2O = L-histidinol + phosphate [RHEA:14465]
Step 7 of 9: histidinol-phosphate transaminase (EC 2.6.1.9). Genes: hisC1 (GCM10010995_10110, A0A8J3E8L9)
  L-histidinol phosphate + 2-oxoglutarate = 3-(imidazol-4-yl)-2-oxopropyl phosphate + L-glutamate [RHEA:23744]
Step 9 of 9: histidinol dehydrogenase (EC 1.1.1.23). Genes: hisD (GCM10010995_10100, A0A8J2Z3S4)
  L-histidinol + 2 NAD(+) + H2O = L-histidine + 2 NADH + 3 H(+) [RHEA:20641]
